One subsystem of AGORA2 Paeniclostridium sordellii R31809, a genome-scale metabolic model of Paeniclostridium sordellii R31809, version 2.01: 7 reactions and 5 genes.
Reactions are grouped by the subsystem they have in other AGORA2 strains.

reaction | equation | compartment | EC | gene rule | PMID
Glycolate oxidase | glycolate + O2 -> glyoxylate + Hydrogen peroxide | cytoplasm | 1.1.3.15 | unknown gene and Paeniclostridium_sordellii_R31809__.RAST.CDS.2630 | -
Glyoxylate Oxidase | glyoxylate + H2O + NAD+ -> 2 H+ + NADH + oxalate(2-) | cytoplasm | - | Paeniclostridium_sordellii_R31809__.RAST.CDS.441 | -
Glycolate oxidase | glycolate + Ubiquinone-8 -> glyoxylate + Ubiquinol-8 | cytoplasm | 1.1.3.15 | unknown genes and Paeniclostridium_sordellii_R31809__.RAST.CDS.2630 | -
Glycolate oxidase | glycolate + Menaquinone 8 -> glyoxylate + Menaquinol 8 | cytoplasm | 1.1.3.15 | unknown gene and Paeniclostridium_sordellii_R31809__.RAST.CDS.2630 and unknown gene | -
Glycolate oxidase | 2-Demethylmenaquinone 8 + glycolate -> 2-Demethylmenaquinol 8 + glyoxylate | cytoplasm | 1.1.3.15 | Paeniclostridium_sordellii_R31809__.RAST.CDS.2630 and unknown genes | -
lacaldehyde reductase (S-propane-1,2-diol forming) | H+ + (S)-lactaldehyde + NADH <-> (S)-propane-1,2-diol + NAD+ | cytoplasm | 1.1.1.77 | Paeniclostridium_sordellii_R31809__.RAST.CDS.1373 | -
L(+)-tartrate dehydratase | L-tartrate -> H2O + Oxaloacetate | cytoplasm | 4.2.1.32 | Paeniclostridium_sordellii_R31809__.RAST.CDS.16 or Paeniclostridium_sordellii_R31809__.RAST.CDS.17 | -

Subsystem: Glyoxylate and dicarboxylate metabolism